Type V secretion system in Rhodopseudomonas palustris CGA009

Genome GCF_000195775.2 (Alphaproteobacteria); 2 of 4 orthologous groups present.

- FhaC, Two-partner (type Vb) secretion system  protein, HlyB/FhaC/ShlB/HecB family (COG2831): TX73_RS06930 (WP_162843683.1, 566 aa)
- EstA, Secreted esterase EstA, contains T5SS autotransporter beta-barrel domain (COG5571): TX73_RS19985 (WP_104513078.1, 641 aa)
Not found in this genome: TamB (COG2911), Hia (COG5295)
